Protein processing in endoplasmic reticulum - Danio aesculapii (panther danio)
KEGG pathway daes04141
Organism: Danio aesculapii (panther danio) (Eukaryotes > Animals > Fishes > Cypriniformes)
Projected from a reference pathway through KEGG orthologs, so not all of it need apply to this organism.
Only part of this genome's gene assignments is listed here.
Class: Genetic Information Processing > Folding, sorting and degradation

The endoplasmic reticulum (ER) is a subcellular organelle where proteins are folded with the help of lumenal chaperones. Newly synthesized peptides enter the ER via the sec61 pore and are glycosylated. Correctly folded proteins are packaged into transport vesicles that shuttle them to the Golgi complex. Misfolded proteins are retained within the ER lumen in complex with molecular chaperones. Proteins that are terminally misfolded bind to BiP and are directed toward degradation through the proteasome in a process called ER-associated degradation (ERAD). Accumulation of misfolded proteins in the ER causes ER stress and activates a signaling pathway called the unfolded protein response (UPR). In certain severe situations, however, the protective mechanisms activated by the UPR are not sufficient to restore normal ER function and cells die by apoptosis.

## Interactions and regulation (reference wiring, genes placed by orthology)
* sec13/sec31a/sec31b binds sec23b group (sec23b, sec23a, sec24a, sec24d, sec24c, sec24b, si:dkey-13n15.2) and sar1b/sar1aa/sar1ab.
* ero1a activates p4hb group (p4hb, pdia4, pdia6, txndc5).
* bcap31 binds the complex of ssr1/ssr4 + sec61a1a/sec61a1b.
* svip inhibits ubxn4 group (ubxn4, ubxn1, ubxn8, nsfl1c).
* svip binds vcp/zgc:136908.
* ubxn4 group binds vcp/zgc:136908.
* eif2ak3 activates eif2s1b/eif2s1a by phosphorylation.
* eif2ak3 activates nfe2l2a.
* eif2s1b/eif2s1a activates atf4b/atf4a.
* atf4b/atf4a activates ddit3.
* ddit3 inhibits bcl2a/bcl2b.
* nfe2l2a activates ddit3.
* wfs1a/wfs1b inhibits atf6.
* atf6 activates ddit3.
* ern1/ern2 activates traf2a/traf2b/130228395 [TRAF2] and xbp1.
* traf2a/traf2b/130228395 [TRAF2] activates map3k5/si:ch211-1i11.3.
* map3k5/si:ch211-1i11.3 activates map2k7.
* map2k7 activates mapk10 group (mapk10, mapk9, mapk8b, mapk8a).
* xbp1 activates ddit3.
* bcl2a/bcl2b inhibits 130221513 [BAX]/zgc:153993.
* 130221513 [BAX]/zgc:153993 activates capn1b group (capn1b, capn1, capn2l, capn8, capn2a, si:dkeyp-50d11.2, 130239247 [CAPN1]).

## Genes
* mogs (130228345): mannosyl-oligosaccharide glucosidase [K01228; EC 3.2.1.106]
* man1a2 (130234840): mannosyl-oligosaccharide alpha-1,2-mannosidase [K01230; EC 3.2.1.113]
* si:dkeyp-50d11.2 (130214209): calpain-1 [K01367; EC 3.4.22.52]
* capn1b (130216062): calpain-1 [K01367; EC 3.4.22.52]
* capn1 (130231609): calpain-1 [K01367; EC 3.4.22.52]
* 130239247: calpain-1 [K01367; EC 3.4.22.52]
* 130221513: apoptosis regulator BAX [K02159]
* zgc:153993 (130232424): apoptosis regulator BAX [K02159]
* bcl2a (130218237): apoptosis regulator Bcl-2 [K02161]
* bcl2b (130241616): apoptosis regulator Bcl-2 [K02161]
* skp1 (130215105): S-phase kinase-associated protein 1 [K03094]
* 130228395: TNF receptor-associated factor 2 [K03173; EC 2.3.2.27]
* traf2a (130229194): TNF receptor-associated factor 2 [K03173; EC 2.3.2.27]
* traf2b (130229569): TNF receptor-associated factor 2 [K03173; EC 2.3.2.27]
* eif2s1b (130213635): translation initiation factor 2 subunit 1 [K03237]
* eif2s1a (130245035): translation initiation factor 2 subunit 1 [K03237]
* 130221143: heat shock 70kDa protein 1/6/8 [K03283]
* 130221144: heat shock 70kDa protein 1/6/8 [K03283]
* hspa1b (130233531): heat shock 70kDa protein 1/6/8 [K03283]
* hspa8 (130236225): heat shock 70kDa protein 1/6/8 [K03283]
* hspa8b (130241356): heat shock 70kDa protein 1/6/8 [K03283]
* hsc70 (130241912): heat shock 70kDa protein 1/6/8 [K03283]
* cul1b (130218407): cullin 1 [K03347]
* cul1a (130248186): cullin 1 [K03347]
* capn2l (130216063): calpain-2 [K03853; EC 3.4.22.53]
* capn8 (130216064): calpain-2 [K03853; EC 3.4.22.53]
* capn2a (130239345): calpain-2 [K03853; EC 3.4.22.53]
* rbx1 (130218653): E3 ubiquitin-protein ligase RBX1 [K03868; EC 2.3.2.32]
* atf4b (130221095): cyclic AMP-dependent transcription factor ATF-4 [K04374]
* atf4a (130230330): cyclic AMP-dependent transcription factor ATF-4 [K04374]
* si:ch211-1i11.3 (130242996): mitogen-activated protein kinase kinase kinase 5 [K04426; EC 2.7.11.25]
* map3k5 (130247443): mitogen-activated protein kinase kinase kinase 5 [K04426; EC 2.7.11.25]
* map2k7 (130226945): mitogen-activated protein kinase kinase 7 [K04431; EC 2.7.12.2]
* mapk10 (130214228): mitogen-activated protein kinase 8/9/10 (c-Jun N-terminal kinase) [K04440; EC 2.7.11.24]
* mapk9 (130214625): mitogen-activated protein kinase 8/9/10 (c-Jun N-terminal kinase) [K04440; EC 2.7.11.24]
* mapk8b (130239063): mitogen-activated protein kinase 8/9/10 (c-Jun N-terminal kinase) [K04440; EC 2.7.11.24]
* mapk8a (130239421): mitogen-activated protein kinase 8/9/10 (c-Jun N-terminal kinase) [K04440; EC 2.7.11.24]
* ddit3 (130231200): DNA damage-inducible transcript 3 [K04452]
* ubqln4 (130243968): ubiquilin [K04523]
* ube2j2 (130217109): ubiquitin-conjugating enzyme E2 J2 [K04554; EC 2.3.2.23]
* ssr4 (130217786): translocon-associated protein subunit delta [K04571]
* ganaba (130229822): mannosyl-oligosaccharide alpha-1,3-glucosidase [K05546; EC 3.2.1.207]
* ganabb (130240472): mannosyl-oligosaccharide alpha-1,3-glucosidase [K05546; EC 3.2.1.207]
* nfe2l2a (130234457): nuclear factor erythroid 2-related factor 2 [K05638]
* ube2d4 (130234323): ubiquitin-conjugating enzyme E2 D [K06689; EC 2.3.2.23]
* ube2d1b (130238070): ubiquitin-conjugating enzyme E2 D [K06689; EC 2.3.2.23]
* ube2d3 (130239382): ubiquitin-conjugating enzyme E2 D [K06689; EC 2.3.2.23]
* ube2d2 (130240474): ubiquitin-conjugating enzyme E2 D [K06689; EC 2.3.2.23]
* ube2d2l (130240519): ubiquitin-conjugating enzyme E2 D [K06689; EC 2.3.2.23]
* ube2d1a (130244397): ubiquitin-conjugating enzyme E2 D [K06689; EC 2.3.2.23]
* stt3a (130236145): dolichyl-diphosphooligosaccharide---protein glycosyltransferase [K07151; EC 2.4.99.18]
* stt3b (130242824): dolichyl-diphosphooligosaccharide---protein glycosyltransferase [K07151; EC 2.4.99.18]
* mbtps2 (130218738): S2P endopeptidase [K07765; EC 3.4.24.85]
* sar1b (130214661): GTP-binding protein SAR1 [K07953; EC 3.6.5.-]
* sar1aa (130238492): GTP-binding protein SAR1 [K07953; EC 3.6.5.-]
* sar1ab (130239783): GTP-binding protein SAR1 [K07953; EC 3.6.5.-]
* pdia7 (130243059): protein disulfide-isomerase A3 [K08056; EC 5.3.4.1]
* pdia8 (130246635): protein disulfide-isomerase A3 [K08056; EC 5.3.4.1]
* calr3b (130214334): calreticulin [K08057]
* calr3a (130216056): calreticulin [K08057]
* calr (130233714): calreticulin [K08057]
* mbtps1 (130245443): membrane-bound transcription factor site-1 protease [K08653; EC 3.4.21.112]
* ern1 (130221683): serine/threonine-protein kinase/endoribonuclease IRE1 [K08852; EC 2.7.11.1, 3.1.26.-]
* ern2 (130232597): serine/threonine-protein kinase/endoribonuclease IRE1 [K08852; EC 2.7.11.1, 3.1.26.-]
* eif2ak3 (130239450): eukaryotic translation initiation factor 2-alpha kinase 3 [K08860; EC 2.7.11.1]
* xbp1 (130228943): X box-binding protein 1 [K09027]
* atf6 (130247951): cyclic AMP-dependent transcription factor ATF-6 alpha [K09054]
* hsp90b1 (130223193): heat shock protein 90kDa beta [K09487]
* hspa5 (130228767): endoplasmic reticulum chaperone BiP [K09490; EC 5.6.1.10]
* dnaja1 (130227405): DnaJ homolog subfamily A member 1 [K09502]
* dnaja2b (130245762): DnaJ homolog subfamily A member 2 [K09503]
* dnajb1a (130221631): DnaJ homolog subfamily B member 1 [K09507]
* dnajb1b (130223220): DnaJ homolog subfamily B member 1 [K09507]
* dnajb2 (130234486): DnaJ homolog subfamily B member 2 [K09508]
* dnajb11 (130235104): DnaJ homolog subfamily B member 11 [K09517]
* dnajc3b (130231801): DnaJ homolog subfamily C member 3 [K09523]
* dnajc3a (130235039): DnaJ homolog subfamily C member 3 [K09523]
* dnajc5ab (130217066): DnaJ homolog subfamily C member 5 [K09525]
* dnajc5b (130218229): DnaJ homolog subfamily C member 5 [K09525]
* dnajc5aa (130233569): DnaJ homolog subfamily C member 5 [K09525]
* dnajc5gb (130244847): DnaJ homolog subfamily C member 5 [K09525]
* dnajc5ga (130247788): DnaJ homolog subfamily C member 5 [K09525]
* dnajc10 (130235311): DnaJ homolog subfamily C member 10 [K09530; EC 1.8.4.-]
* sec63 (130247709): translocation protein SEC63 [K09540]
* cryaba (130241457): crystallin, alpha B [K09542]
* bag1 (130236313): BCL2-associated athanogene 1 [K09555]
* bag2 (130239282): BCL2-associated athanogene 2 [K09556]
* stub1 (130218739): STIP1 homology and U-box containing protein 1 [K09561; EC 2.3.2.27]
* hspbp1 (130220892): hsp70-interacting protein [K09562]
* p4hb (130230720): protein disulfide-isomerase A1 [K09580; EC 5.3.4.1]
* pdia4 (130218487): protein disulfide-isomerase A4 [K09582; EC 5.3.4.1]
* pdia6 (130247801): protein disulfide-isomerase A6 [K09584; EC 5.3.4.1]
* lman2 (130240738): lectin, mannose-binding 2 [K10082]
* edem1 (130231009): ER degradation enhancer, mannosidase alpha-like 1 [K10084]
* edem2 (130217714): ER degradation enhancer, mannosidase alpha-like 2 [K10085]
* si:ch211-282j22.3 (130214460): ER degradation enhancer, mannosidase alpha-like 3 [K10086]
* edem3 (130233650): ER degradation enhancer, mannosidase alpha-like 3 [K10086]
* os9 (130230888): protein OS-9 [K10088]
* ube2g1b (130214439): ubiquitin-conjugating enzyme E2 G1 [K10575; EC 2.3.2.23]
* 130228510: ubiquitin-conjugating enzyme E2 G1 [K10575; EC 2.3.2.23]
* 130229243: ubiquitin-conjugating enzyme E2 G1 [K10575; EC 2.3.2.23]
* ube4b (130216977): ubiquitin conjugation factor E4 B [K10597; EC 2.3.2.27]
* syvn1 (130240830): E3 ubiquitin-protein ligase synoviolin [K10601; EC 2.3.2.27]
* amfra (130219205): E3 ubiquitin-protein ligase AMFR [K10636; EC 2.3.2.36]
* rad23b (130214606): UV excision repair protein RAD23 [K10839]
* rad23ab (130215988): UV excision repair protein RAD23 [K10839]
* rad23aa (130224903): UV excision repair protein RAD23 [K10839]
* ero1a (130244770): ERO1-like protein alpha [K10950; EC 1.8.4.-]
* sec61a1a (130230917): protein transport protein SEC61 subunit alpha [K10956]
* sec61a1b (130231001): protein transport protein SEC61 subunit alpha [K10956]
* 130235040: UDP-glucose:glycoprotein glucosyltransferase [K11718; EC 2.4.1.-]
* uggt1 (130246405): UDP-glucose:glycoprotein glucosyltransferase [K11718; EC 2.4.1.-]
* atxn3 (130244416): ataxin-3 [K11863; EC 3.4.22.-]
* sec62 (130245713): translocation protein SEC62 [K12275]
* rpn1 (130236961): dolichyl-diphosphooligosaccharide---protein glycosyltransferase subunit 1 (ribophorin I) [K12666]
* ddost (130217726): dolichyl-diphosphooligosaccharide---protein glycosyltransferase subunit DDOST/WBP1 [K12670]
* ssr1 (130218299): translocon-associated protein subunit alpha [K13249]
* zgc:136908 (130223190): transitional endoplasmic reticulum ATPase [K13525]
* vcp (130229442): transitional endoplasmic reticulum ATPase [K13525]
* txndc5 (130218370): thioredoxin domain-containing protein 5 [K13984; EC 5.3.4.1]
* derl2 (130229646): Derlin-2/3 [K13989]
* rrbp1b (130216162): ribosome-binding protein 1 [K14000]
* rrbp1a (130239198): ribosome-binding protein 1 [K14000]
* sec13 (130216267): protein transport protein SEC13 [K14004]
* sec31a (130236251): protein transport protein SEC31 [K14005]
* sec31b (130238045): protein transport protein SEC31 [K14005]
* sec23b (130230428): protein transport protein SEC23 [K14006]
* sec23a (130244234): protein transport protein SEC23 [K14006]
* sec24a (130214310): protein transport protein SEC24 [K14007]
* si:dkey-13n15.2 (130229011): protein transport protein SEC24 [K14007]
* sec24d (130232482): protein transport protein SEC24 [K14007]
* sec24c (130238078): protein transport protein SEC24 [K14007]
* sec24b (130240314): protein transport protein SEC24 [K14007]
* erlec1 (130239893): endoplasmic reticulum lectin 1 [K14008]
* bcap31 (130233818): B-cell receptor-associated protein 31 [K14009]
* zgc:113278 (130217605): translocating chain-associated membrane protein 1 [K14010]
* tram1 (130218682): translocating chain-associated membrane protein 1 [K14010]
* nsfl1c (130217134): UBX domain-containing protein 1 [K14012]
* svip (130219752): small VCP/p97-interacting protein [K14014]
* ufd1l (130233874): ubiquitin fusion degradation protein 1 [K14016]
* plaa (130232405): phospholipase A-2-activating protein [K14018]
* wfs1a (130231864): wolfamin [K14020]
* wfs1b (130240770): wolfamin [K14020]
* selenos (130231641): selenoprotein S [K14025]
* sel1l (130247784): SEL1 protein [K14026]
* herpud1 (130245903): homocysteine-responsive endoplasmic reticulum-resident ubiquitin-like domain member 1 protein [K14027]
* tusc3 (130215077): dolichyl-diphosphooligosaccharide---protein glycosyltransferase subunit MAGT1/TUSC3 [K19478]
* man1b1a (130215076): endoplasmic reticulum Man9GlcNAc2 1,2-alpha-mannosidase [K23741; EC 3.2.1.209]
* 130229201: endoplasmic reticulum Man9GlcNAc2 1,2-alpha-mannosidase [K23741; EC 3.2.1.209]
* ubxn4 (130235449): UBX domain-containing protein 1/4 [K24348]
* ubxn1 (130241196): UBX domain-containing protein 1/4 [K24348]
* ubxn8 (130236796): UBX domain-containing protein 8 [K24351]
* tmem258 (130219914): transmembrane protein 258 [K26502]
* krtcap2 (130243343): dolichyl-diphosphooligosaccharide--protein glycosyltransferase subunit KCP2 [K28202]
